Pathway: Pentose phosphate pathway - Hydrocurvibacter sulfurireducens
KEGG pathway hsj00030
Organism: Hydrocurvibacter sulfurireducens (Prokaryotes > Bacteria > Campylobacterota > Hydrocurvibacte)
Genes are placed on KEGG's reference pathway by orthology. The organism may not use every step.
Only part of this genome's gene assignments is listed here.
Class: Metabolism > Carbohydrate metabolism

The pentose phosphate pathway is a process of glucose turnover that produces NADPH as reducing equivalents and pentoses as essential parts of nucleotides. There are two different phases in the pathway. One is irreversible oxidative phase in which glucose-6P is converted to ribulose-5P by oxidative decarboxylation, and NADPH is generated. The other is reversible non-oxidative phase in which phosphorylated sugars are interconverted to generate xylulose-5P, ribulose-5P, and ribose-5P. Phosphoribosyl pyrophosphate (PRPP) formed from ribose-5P is an activated compound used in the biosynthesis of histidine and purine/pyrimidine nucleotides. This pathway map also shows the Entner-Doudoroff pathway where 6-P-gluconate is dehydrated and then cleaved into pyruvate and glyceraldehyde-3P.

Pentose phosphate pathway (Pentose phosphate cycle) (module M00004, partly present)
Step 1: beta-D-Glucose 6-phosphate => D-Glucono-1,5-lactone 6-phosphate. Reaction R02736 or R10907.
Step 2: D-Glucono-1,5-lactone 6-phosphate => 6-Phospho-D-gluconate. Reaction R02035.
Step 3: 6-Phospho-D-gluconate => D-Ribulose 5-phosphate. 6-Phospho-D-gluconate + NADP+ <=> D-Ribulose 5-phosphate + CO2 + NADPH + H+ (R01528, EC 1.1.1.44). Catalysed by 6-phosphogluconate dehydrogenase: gnd (WCY03_03850). Alternatively: 6-Phospho-D-gluconate + NAD+ <=> D-Ribulose 5-phosphate + CO2 + NADH + H+ (R10221, EC 1.1.1.343). Catalysed by 6-phosphogluconate dehydrogenase: gnd.
Step 4: D-Ribulose 5-phosphate <=> D-Xylulose 5-phosphate (R01529, EC 5.1.3.1). Catalysed by ribulose-phosphate 3-epimerase: rpe (WCY03_09810).
Step 5: From the product of step 3: D-Ribulose 5-phosphate <=> D-Ribose 5-phosphate. D-Ribose 5-phosphate <=> D-Ribulose 5-phosphate (R01056, EC 5.3.1.6). Catalysed by ribose 5-phosphate isomerase B: rpiB (WCY03_05825).
Step 6: D-Ribose 5-phosphate + D-Xylulose 5-phosphate <=> Sedoheptulose 7-phosphate + D-Glyceraldehyde 3-phosphate. Reaction R01641.
Step 7: Sedoheptulose 7-phosphate + D-Glyceraldehyde 3-phosphate <=> D-Erythrose 4-phosphate + D-Fructose 6-phosphate. Reaction R08575.
Step 8: D-Erythrose 4-phosphate + D-Xylulose 5-phosphate <=> D-Fructose 6-phosphate + D-Glyceraldehyde 3-phosphate. Reaction R01067.
Step 9: D-Fructose 6-phosphate <=> alpha-D-Glucose 6-phosphate. alpha-D-Glucose 6-phosphate <=> D-Fructose 6-phosphate (R13199, EC 5.3.1.9). Catalysed by glucose-6-phosphate isomerase: WCY03_02970.
Step 10: alpha-D-Glucose 6-phosphate <=> beta-D-Glucose 6-phosphate (R02739, EC 5.3.1.9). Catalysed by glucose-6-phosphate isomerase: WCY03_02970.

Further reactions
- D-Fructose 1,6-bisphosphate <=> D-Glyceraldehyde 3-phosphate. D-Fructose 1,6-bisphosphate <=> Glycerone phosphate + D-Glyceraldehyde 3-phosphate (R01068, EC 4.1.2.13). Catalysed by fructose-bisphosphate aldolase, class II: fbaA (WCY03_08600).
- alpha-D-Glucose 6-phosphate <=> beta-D-Fructose 6-phosphate (R02740, EC 5.3.1.9). Catalysed by glucose-6-phosphate isomerase: WCY03_02970.
- D-Gluconic acid => 6-Phospho-D-gluconate. ATP + D-Gluconic acid <=> ADP + 6-Phospho-D-gluconate (R01737, EC 2.7.1.12). Catalysed by gluconokinase: WCY03_03845.
- alpha-D-Ribose 1-phosphate <=> D-Ribose 5-phosphate (R01057, EC 5.4.2.2). Catalysed by phosphoglucomutase: pgm (WCY03_04870).

Modules complete in this genome
- Pentose phosphate pathway, non-oxidative phase, fructose-6P => ribose-5P (M00007)
